Organism: Maribacter vaceletii. Proteins placed by automatic annotation (unreviewed entries).

Member: D-alanine--D-alanine ligase (EC 6.3.2.4). Genes: ddl (CLV91_3232, A0A495DT17)
  2 D-alanine + ATP = D-alanyl-D-alanine + ADP + phosphate + H(+) [RHEA:11224]
Member: UDP-N-acetylmuramate dehydrogenase (EC 1.3.1.98). Genes: murB (CLV91_3212, A0A495DSZ1)
  UDP-N-acetyl-alpha-D-muramate + NADP(+) = UDP-N-acetyl-3-O-(1-carboxyvinyl)-alpha-D-glucosamine + NADPH + H(+) [RHEA:12248]
Member: glutamate racemase (EC 5.1.1.3). Genes: murI (CLV91_2905, A0A495DT82)
  L-glutamate = D-glutamate [RHEA:12813]
Member: UDP-N-acetylmuramoyl-L-alanine--D-glutamate ligase (EC 6.3.2.9). Genes: murD (CLV91_2987, A0A495DT60)
  UDP-N-acetyl-alpha-D-muramoyl-L-alanine + D-glutamate + ATP = UDP-N-acetyl-alpha-D-muramoyl-L-alanyl-D-glutamate + ADP + phosphate + H(+) [RHEA:16429]
Member: UDP-N-acetylglucosamine 1-carboxyvinyltransferase (EC 2.5.1.7). Genes: murA (CLV91_1552, A0A495E8N2)
  phosphoenolpyruvate + UDP-N-acetyl-alpha-D-glucosamine = UDP-N-acetyl-3-O-(1-carboxyvinyl)-alpha-D-glucosamine + phosphate [RHEA:18681]
Member: UDP-N-acetylmuramate--L-alanine ligase (EC 6.3.2.8). Genes: murC (CLV91_2990, A0A495DW36)
  UDP-N-acetyl-alpha-D-muramate + L-alanine + ATP = UDP-N-acetyl-alpha-D-muramoyl-L-alanine + ADP + phosphate + H(+) [RHEA:23372]
Member: UDP-N-acetylmuramoyl-L-alanyl-D-glutamate--2,6-diaminopimelate ligase (EC 6.3.2.13). Genes: murE (CLV91_2985, A0A495DT35)
  UDP-N-acetyl-alpha-D-muramoyl-L-alanyl-D-glutamate + meso-2,6-diaminopimelate + ATP = UDP-N-acetyl-alpha-D-muramoyl-L-alanyl-gamma-D-glutamyl-meso-2,6-diaminopimelate + ADP + phosphate + H(+) [RHEA:23676]
Member: UDP-N-acetylmuramoyl-tripeptide--D-alanyl-D-alanine ligase (EC 6.3.2.10). Genes: murF (CLV91_2891, A0A495DU79)
  D-alanyl-D-alanine + UDP-N-acetyl-alpha-D-muramoyl-L-alanyl-gamma-D-glutamyl-meso-2,6-diaminopimelate + ATP = UDP-N-acetyl-alpha-D-muramoyl-L-alanyl-gamma-D-glutamyl-meso-2,6-diaminopimeloyl-D-alanyl-D-alanine + ADP + phosphate + H(+) [RHEA:28374]
Member: phospho-N-acetylmuramoyl-pentapeptide-transferase (EC 2.7.8.13). Genes: mraY (CLV91_2986, A0A495DTG4)
  UDP-N-acetyl-alpha-D-muramoyl-L-alanyl-gamma-D-glutamyl-meso-2,6-diaminopimeloyl-D-alanyl-D-alanine + di-trans,octa-cis-undecaprenyl phosphate = di-trans,octa-cis-undecaprenyl diphospho-N-acetyl-alpha-D-muramoyl-L-alanyl-D-glutamyl-meso-2,6-diaminopimeloyl-D-alanyl-D-alanine + UMP [RHEA:28386]
Member: undecaprenyldiphospho-muramoylpentapeptide beta-N-acetylglucosaminyltransferase (EC 2.4.1.227). Genes: murG (CLV91_2989, A0A495DT49)
  di-trans,octa-cis-undecaprenyl diphospho-N-acetyl-alpha-D-muramoyl-L-alanyl-D-glutamyl-meso-2,6-diaminopimeloyl-D-alanyl-D-alanine + UDP-N-acetyl-alpha-D-glucosamine = di-trans,octa-cis-undecaprenyl diphospho-[N-acetyl-alpha-D-glucosaminyl-(1->4)]-N-acetyl-alpha-D-muramoyl-L-alanyl-D-glutamyl-meso-2,6-diaminopimeloyl-D-alanyl-D-alanine + UDP + H(+) [RHEA:31227]

Pathway: peptidoglycan biosynthesis (cell wall biogenesis) in Maribacter vaceletii.
